MapMan bin: Protein biosynthesis > ribosome biogenesis > large ribosomal subunit (LSU) > LSU processome > pre-60S ribosomal subunit nuclear assembly > assembly factor (SMO4)
Species: Marchantia polymorpha
Database: MapMan bin assignment (PLAZA 5.0)
Identifier: 17.1.2.2.1.8
Parent bin: Protein biosynthesis > ribosome biogenesis > large ribosomal subunit (LSU) > LSU processome > pre-60S ribosomal subunit nuclear assembly

Genes assigned to this bin (1):
- Mapoly0001s0132
